Gut microbiome atlas model msp_1691: Glycolysis / Gluconeogenesis
Organism: unclassified Phascolarctobacterium (metagenomic species pangenome msp_1691)
13 reactions.
The model file names no subsystems; reactions are grouped by the subsystem or pathway that their identifiers have in BiGG, VMH, KEGG or MetaCyc, so a group may be only a fragment of its pathway.

- 2-Phospho-D-glycerate ⇌ H2O + Phosphoenolpyruvate in the cytosol. 2-Phospho-D-glycerate hydro-lyase (EC 4.2.1.11), no gene assigned.
- ADP + Phosphoenolpyruvate → ATP + Pyruvate in the cytosol. ATP:pyruvate O2-phosphotransferase (EC 2.7.1.40), no gene assigned.
- CoA + Pyruvate + 2 Oxidizedferredoxin → CO2 + Acetyl-CoA + 2 H+ + 2 Reducedferredoxin in the cytosol. pyruvate:ferredoxin 2-oxidoreductase (CoA-acetylating) (EC 1.2.7.1), no gene assigned.
- NAD + Ethanol ⇌ NADH + H+ + Acetaldehyde in the cytosol. Ethanol:NAD+ oxidoreductase (EC 1.1.1.1, 1.1.1.71), no gene assigned.
- H2O + NAD + Acetaldehyde → NADH + Acetate + 2 H+ in the cytosol. Acetaldehyde:NAD+ oxidoreductase (EC 1.2.1.3, 1.2.1.5), no gene assigned.
- H2O + NADP + Acetaldehyde → NADPH + Acetate + 2 H+ in the cytosol. Acetaldehyde:NADP+ oxidoreductase (EC 1.2.1.3, 1.2.1.5, 1.2.1.4), no gene assigned.
- Glucose-1-phosphate ⇌ D-glucose-6-phosphate in the cytosol. alpha-D-Glucose 1-phosphate 1,6-phosphomutase (EC 5.4.2.2, 5.4.2.5), no gene assigned.
- D-glucose-6-phosphate ⇌ beta-D-Glucose 6-phosphate in the cytosol. alpha-D-Glucose 6-phosphate ketol-isomerase (EC 5.1.3.15, 5.3.1.9), no gene assigned.
- beta-D-Glucose 6-phosphate ⇌ D-fructose-6-phosphate in the cytosol. beta-D-Glucose 6-phosphate ketol-isomerase (EC 5.3.1.9), no gene assigned.
- Glyceraldehyde3-phosphate ⇌ Glycerone-phosphate in the cytosol. D-Glyceraldehyde-3-phosphate ketol-isomerase (EC 5.3.1.1), no gene assigned.
- NAD + Phosphate + Glyceraldehyde3-phosphate ⇌ NADH + 1,3-Bisphospho-D-glycerate in the cytosol. D-Glyceraldehyde-3-phosphate:NAD+ oxidoreductase(phosphorylating) (EC 1.2.1.12, 1.2.1.13, 1.2.1.59), no gene assigned.
- ADP + 1,3-Bisphospho-D-glycerate → ATP + H+ + 3-Phosphoglycerate in the cytosol. ATP:3-phospho-D-glycerate 1-phosphotransferase (EC 2.7.2.3), no gene assigned.
- 2-Phospho-D-glycerate ⇌ 3-Phosphoglycerate in the cytosol. 2-Phospho-D-glycerate 2,3-phosphomutase (EC 5.4.2.1, 5.4.2.4), no gene assigned.